Chorismate biosynthesis in Natronolimnobius baerhuensis

Class: Metabolic intermediate biosynthesis. Proteins placed by automatic annotation (unreviewed entries).

Sub-pathway: chorismate from D-erythrose 4-phosphate and phosphoenolpyruvate
Step 3 of 7: 3-dehydroquinate dehydratase (EC 4.2.1.10). Genes: aroD (B2G88_09295, A0A202E8N0)
  3-dehydroquinate = 3-dehydroshikimate + H2O [RHEA:21096]
Step 4 of 7: shikimate dehydrogenase (NADP(+)) (EC 1.1.1.25). Genes: aroE (B2G88_09400, A0A202E8M7), aroE (B2G88_06110, A0A202EE28)
  shikimate + NADP(+) = 3-dehydroshikimate + NADPH + H(+) [RHEA:17737]
Step 5 of 7: shikimate kinase (EC 2.7.1.71). Genes: aroK (B2G88_03775, A0A202EDY2)
  shikimate + ATP = 3-phosphoshikimate + ADP + H(+) [RHEA:13121]
Step 6 of 7: 3-phosphoshikimate 1-carboxyvinyltransferase (EC 2.5.1.19). Genes: aroA (B2G88_04765, A0A202ED48)
  3-phosphoshikimate + phosphoenolpyruvate = 5-O-(1-carboxyvinyl)-3-phosphoshikimate + phosphate [RHEA:21256]
Step 7 of 7: chorismate synthase (EC 4.2.3.5). Genes: aroC (B2G88_04755, A0A202ECV6)
  5-O-(1-carboxyvinyl)-3-phosphoshikimate = chorismate + phosphate [RHEA:21020]
